Folate biosynthesis - Nocardioides lacus
KEGG pathway nlb00790
Organism: Nocardioides lacus (Prokaryotes > Bacteria > Actinomycetota > Nocardioides)
The steps and any description are KEGG's general ones. This genome's genes are matched to them by orthology.
Only part of this genome's gene assignments is listed here.
Class: Metabolism > Metabolism of cofactors and vitamins

Reactions:
GTP => Formamidopyrimidine nucleoside triphosphate. GTP + H2O <=> Formamidopyrimidine nucleoside triphosphate (R00428, EC 3.5.4.16). Catalysed by GTP cyclohydrolase IA: folE (P5P86_03385).
Formamidopyrimidine nucleoside triphosphate => 2,5-Diaminopyrimidine nucleoside triphosphate. Formamidopyrimidine nucleoside triphosphate + H2O <=> 2,5-Diaminopyrimidine nucleoside triphosphate + Formate (R05046, EC 3.5.4.16). Catalysed by GTP cyclohydrolase IA: folE.
2,5-Diaminopyrimidine nucleoside triphosphate <=> 2,5-Diamino-6-(5'-triphosphoryl-3',4'-trihydroxy-2'-oxopentyl)-amino-4-oxopyrimidine (R05048, EC 3.5.4.16). Catalysed by GTP cyclohydrolase IA: folE.
2,5-Diamino-6-(5'-triphosphoryl-3',4'-trihydroxy-2'-oxopentyl)-amino-4-oxopyrimidine => 7,8-Dihydroneopterin 3'-triphosphate. 7,8-Dihydroneopterin 3'-triphosphate + H2O <=> 2,5-Diamino-6-(5'-triphosphoryl-3',4'-trihydroxy-2'-oxopentyl)-amino-4-oxopyrimidine (R04639, EC 3.5.4.16). Catalysed by GTP cyclohydrolase IA: folE.
7,8-Dihydroneopterin => 6-(Hydroxymethyl)-7,8-dihydropterin. 7,8-Dihydroneopterin <=> Glycolaldehyde + 6-(Hydroxymethyl)-7,8-dihydropterin (R03504, EC 4.1.2.25). Catalysed by 7,8-dihydroneopterin aldolase/epimerase/oxygenase: folB (P5P86_03400).
6-(Hydroxymethyl)-7,8-dihydropterin => 6-Hydroxymethyl-7,8-dihydropterin diphosphate. ATP + 6-(Hydroxymethyl)-7,8-dihydropterin <=> AMP + 6-Hydroxymethyl-7,8-dihydropterin diphosphate (R03503, EC 2.7.6.3). Catalysed by 2-amino-4-hydroxy-6-hydroxymethyldihydropteridine diphosphokinase: folK (P5P86_03405).
6-(Hydroxymethyl)-7,8-dihydropterin => Dihydropteroate. 6-(Hydroxymethyl)-7,8-dihydropterin + 4-Aminobenzoate <=> Dihydropteroate + H2O (R03066, EC 2.5.1.15). Catalysed by dihydropteroate synthase: folP (P5P86_03395).
6-Hydroxymethyl-7,8-dihydropterin diphosphate => Dihydropteroate. 6-Hydroxymethyl-7,8-dihydropterin diphosphate + 4-Aminobenzoate <=> Diphosphate + Dihydropteroate (R03067, EC 2.5.1.15). Catalysed by dihydropteroate synthase: folP.
GTP => (8S)-3',8-Cyclo-7,8-dihydroguanosine 5'-triphosphate. GTP + S-Adenosyl-L-methionine + Reduced acceptor <=> (8S)-3',8-Cyclo-7,8-dihydroguanosine 5'-triphosphate + 5'-Deoxyadenosine + L-Methionine + Acceptor (R09394, EC 4.1.99.22). Catalysed by GTP 3',8-cyclase: moaA (P5P86_12950).
(8S)-3',8-Cyclo-7,8-dihydroguanosine 5'-triphosphate => Precursor Z. (8S)-3',8-Cyclo-7,8-dihydroguanosine 5'-triphosphate + H2O <=> Precursor Z + Diphosphate (R11372, EC 4.6.1.17). Catalysed by cyclic pyranopterin monophosphate synthase: moaC (P5P86_18220).
7,8-Dihydroneopterin => 7,8-Dihydroxanthopterin. 7,8-Dihydroneopterin + Oxygen <=> 7,8-Dihydroxanthopterin + Formate + Glycolaldehyde (R11037, EC 1.13.11.81). Catalysed by 7,8-dihydroneopterin aldolase/epimerase/oxygenase: folB.
7,8-Dihydroneopterin <=> 7,8-Dihydromonapterin (R11073, EC 5.1.99.8). Catalysed by 7,8-dihydroneopterin aldolase/epimerase/oxygenase: folB.
